Organism: Quercus lobata
Source: MapMan bin assignment (PLAZA 5.0)

Genes assigned to this bin (2):
- LOC115956064 (protochlorophyllide reductase-like)
- LOC115956211 (protochlorophyllide reductase, chloroplastic)

MapMan bin: Coenzyme metabolism > chlorophyll metabolism > chlorophyll biosynthesis > protochlorophyllide oxidoreductase (POR) activities > light-dependent POR
Identifier: 7.13.1.4.1
Parent bin: Coenzyme metabolism > chlorophyll metabolism > chlorophyll biosynthesis > protochlorophyllide oxidoreductase (POR) activities
